A KEGG organism pathway
Organism: Microbacterium hominis (Prokaryotes > Bacteria > Actinomycetota > Microbacterium)
Genes are placed on KEGG's reference pathway by orthology. The organism may not use every step.
Only part of this genome's gene assignments is listed here.

Reactions:
- 1-Hydroxymethylnaphthalene => 1-Naphthaldehyde. 1-Hydroxymethylnaphthalene + NAD+ <=> 1-Naphthaldehyde + NADH + H+ (R06917, EC 1.1.1.1). Catalysed by alcohol dehydrogenase, propanol-preferring: CXR34_00700.
- (2-Naphthyl)methanol => 2-Naphthaldehyde. (2-Naphthyl)methanol + NAD+ <=> 2-Naphthaldehyde + NADH + H+ (R06927, EC 1.1.1.1). Catalysed by alcohol dehydrogenase, propanol-preferring: CXR34_00700.

This pathway is Naphthalene degradation - Microbacterium hominis.
KEGG pathway mhos00626
Class: Metabolism > Xenobiotics biodegradation and metabolism
